EMBL GEMs Mycobacterium aurum NCTC 10437: Lipids
Organism: Mycobacterium aurum NCTC 10437
5 reactions and 4 genes.
The model file names no subsystems; reactions are grouped by the subsystem or pathway that their identifiers have in BiGG, VMH, KEGG or MetaCyc, so a group may be only a fragment of its pathway.

- Acetyl-CoA + Decanoyl CoA ⇌ 3-Oxododecanoyl-CoA + CoA in the cytosol. Acetyl CoA C acyltransferase  decanoyl CoA (EC 2.3.1.16), encoded by WP_048635233.1.
- Acetyl-CoA + Dodecanoyl CoA n C120CoA ⇌ 3-Oxotetradecanoyl-CoA + CoA in the cytosol. Acetyl CoA C acyltransferase  dodecanoyl CoA, encoded by WP_048635233.1.
- O2 + 2 2-Methylbutanoyl-CoA → 2 H2O + 2 Trans-2-Methylbut-2-enoyl-CoA in the cytosol. Acyl CoA dehydrogenase  2 methylbutnoyl CoA (EC 1.3.99.2), encoded by WP_048632036.1.
- NAD+ + Decanoyl CoA ⇌ Trans-Dec-2-enoyl-CoA + H+ + NADH in the cytosol. Acyl CoA dehydrogenase  decanoyl CoA (EC 1.1.1, 1.3.99.3), encoded by WP_048630120.1 or WP_048630882.1.
- NAD+ + Dodecanoyl CoA n C120CoA ⇌ H+ + NADH + Trans Dodec 2 enoyl CoA in the cytosol. Acyl CoA dehydrogenase  dodecanoyl CoA, encoded by WP_048630120.1 or WP_048630882.1.